# Photosynthesis > photophosphorylation > photosystem II > assembly > psbJ/psbN-translation activator (LPE1)

Organism: Carpinus fangiana
Source: MapMan bin assignment (PLAZA 5.0)

Genes assigned to this bin (1):
- Cfa007302

Identifier: 1.1.1.3.20
Parent bin: Photosynthesis > photophosphorylation > photosystem II > assembly
